Chromatin organisation > post-translational histone modification > histone deacetylation > HD1 histone deacetylase family > class-I histone deacetylase activities > HDA9-PWR deacetylation complex
Saccharum spontaneum, MapMan bin assignment (PLAZA 5.0)

Identifier: 12.3.2.1.1.1
Parent bin: Chromatin organisation > post-translational histone modification > histone deacetylation > HD1 histone deacetylase family > class-I histone deacetylase activities
Child terms with annotated genes: Chromatin organisation > post-translational histone modification > histone deacetylation > HD1 histone deacetylase family > class-I histone deacetylase activities > HDA9-PWR deacetylation complex > deacetylase component HDA9 (2); Chromatin organisation > post-translational histone modification > histone deacetylation > HD1 histone deacetylase family > class-I histone deacetylase activities > HDA9-PWR deacetylation complex > component PWR (4); Chromatin organisation > post-translational histone modification > histone deacetylation > HD1 histone deacetylase family > class-I histone deacetylase activities > HDA9-PWR deacetylation complex > component HOS15 (5)

Chromatin organisation > post-translational histone modification > histone deacetylation > HD1 histone deacetylase family > class-I histone deacetylase activities > HDA9-PWR deacetylation complex > deacetylase component HDA9 (2):
Sspon.05G0026780-1B Sspon.05G0026780-2C

Chromatin organisation > post-translational histone modification > histone deacetylation > HD1 histone deacetylase family > class-I histone deacetylase activities > HDA9-PWR deacetylation complex > component PWR (4):
Sspon.05G0013670-1A, Sspon.07G0014400-1A, Sspon.07G0014400-1P, Sspon.07G0014400-2D

Chromatin organisation > post-translational histone modification > histone deacetylation > HD1 histone deacetylase family > class-I histone deacetylase activities > HDA9-PWR deacetylation complex > component HOS15 (5):
- Sspon.05G0015600-1A
- Sspon.05G0015600-1P
- Sspon.05G0015600-2C
- Sspon.05G0033930-1C
- Sspon.05G0033930-2D
